Streptococcus parasuis SUT-503

Carbohydrate-active enzymes of this genome, by CAZy family (locus or protein name [GenBank protein]).
Taxonomy ID: 1501662
Lineage: cellular organisms; Bacteria; Bacillati; Bacillota; Bacilli; Lactobacillales; Streptococcaceae; Streptococcus
Glycoside Hydrolases (GH) in 32 proteins; GlycosylTransferases (GT) in 25 proteins; Carbohydrate Esterases (CE) in 3 proteins; Carbohydrate-Binding Modules (CBM) in 14 proteins

GH1
  SUT503_03830 (fragment) [BCP63325.1]
  SUT503_01030 (Bglb_1) [BCP63045.1]
  SUT503_18670 [BCP64809.1]
  SUT503_15570 (Bglb_2) [BCP64499.1]
GH4
  SUT503_01020 [BCP63044.1]
GH13
  SUT503_13710 [BCP64313.1]
  SUT503_13610 [BCP64303.1]
  SUT503_18390 (TreA) [BCP64781.1]
  SUT503_13720 [BCP64314.1]
GH13+CBM20
  SUT503_13600 (AmyA) [BCP64302.1]
GH13+CBM26+CBM26+CBM26+CBM26
  SUT503_10470 [BCP63989.1]
  SUT503_16320 [BCP64574.1]
GH16
  SUT503_15610 [BCP64503.1]
  SUT503_15600 (BglS) [BCP64502.1]
GH23
  SUT503_10580 [BCP64000.1]
GH25
  SUT503_05680 [BCP63510.1]
GH32
  SUT503_03980 (Saca_1) [BCP63340.1]
  SUT503_15210 (Saca_2) [BCP64463.1]
GH35
  SUT503_03540 [BCP63296.1]
GH36
  SUT503_13760 (GalA) [BCP64318.1]
GH53+CBM61
  SUT503_18640 [BCP64806.1]
GH73
  SUT503_08920 [BCP63834.1]
GH77
  SUT503_03070 (Malq_1) [BCP63249.1]
  SUT503_19970 (Malq_2) [BCP64939.1]
GH94
  SUT503_15650 [BCP64507.1]
  SUT503_15660 [BCP64508.1]
GH170
  SUT503_01040 [BCP63046.1]
GT2
  SUT503_09100 [BCP63852.1]
  SUT503_09010 (RgpF) [BCP63843.1]
  SUT503_09780 [BCP63920.1]
  SUT503_10190 [BCP63961.1]
  SUT503_09060 [BCP63848.1]
  SUT503_09770 (fragment) [BCP63919.1]
  SUT503_14380 (fragment) [BCP64380.1]
  SUT503_20090 [BCP64951.1]
  SUT503_17200 [BCP64662.1]
GT4
  SUT503_06100 [BCP63552.1]
  SUT503_06090 [BCP63551.1]
  SUT503_09000 [BCP63842.1]
  SUT503_14450 [BCP64387.1]
GT5
  SUT503_10280 (GlgA) [BCP63970.1]
GT8
  SUT503_12710 (RfaJ) [BCP64213.1]
GT28
  SUT503_16300 (MurG) [BCP64572.1]
GT35
  SUT503_03080 (Glgp_1) [BCP63250.1]
  SUT503_07100 (Glgp_2) [BCP63652.1]
GT51
  SUT503_01980 [BCP63140.1]
  SUT503_03210 [BCP63263.1]
  SUT503_19260 (MrcB) [BCP64868.1]
GT119
  SUT503_05700 (FtsW) [BCP63512.1]
  SUT503_06550 (RodA) [BCP63597.1]
GTnc
  SUT503_09090 [BCP63851.1]
  SUT503_09050 [BCP63847.1]
CE4
  SUT503_15930 (PgdA) [BCP64535.1]
CE7
  SUT503_14740 [BCP64416.1]
CE9
  SUT503_04040 (NagA) [BCP63346.1]
CBM34+GH13
  SUT503_05740 [BCP63516.1]
  SUT503_13620 [BCP64304.1]
CBM41+CBM41+GH13+CBM41+CBM41+CBM48+GH13
  SUT503_01130 [BCP63055.1]
CBM48+GH13
  SUT503_10290 (GlgB) [BCP63971.1]
CBM50
  SUT503_18410 [BCP64783.1]
  SUT503_20340 (LysM) [BCP64976.1]
CBM50+CBM50
  SUT503_18530 [BCP64795.1]
CBM68+CBM48+GH13
  SUT503_20030 [BCP64945.1]